# Glycosaminoglycan biosynthesis - chondroitin sulfate / dermatan sulfate - Euwallacea fornicatus (polyphagous shot-hole borer)
KEGG pathway efor00532
Organism: Euwallacea fornicatus (polyphagous shot-hole borer) (Eukaryotes > Animals > Insects > Coleoptera)
The steps and any description are KEGG's general ones. This genome's genes are matched to them by orthology.
Only part of this genome's gene assignments is listed here.
Class: Metabolism > Glycan biosynthesis and metabolism

Glycosaminoglycans (GAGs) are linear polysaccharide chains consisting of repeating disaccharide units and form proteglycans by covalently attaching to their core proteins. Chondroitin sulfate (CS) is a glycosaminoglycan with the disaccharide unit of beta-D-galactosamine (GalNAc) and beta-D-glucuronic acid (GlcA), and often modified with ester-linked sulfate at certain positions. Dermatan sulfate (DS) is a modified form of CS, in which a portion of D-glucuronate residues is epimerized to L-iduronates (IdoA). CS and DS are linked to serine residues in core proteins via a linkage tetrasaccharide formed by the transfer of xylose and three more residues. The assembly process of CS is initiated by transferring GalNAc residue to the linkage tetrasaccharide. The polymerization is catalyzed by bifunctional enzymes (chondroitin synthases) possessing both beta 1,3 glucuronosyltransferase and beta 1,4 N-acetylgalactosaminyltransferase activities. Chondroitin polymerization also requires the action of the chondroitin polymerizing factor. There are various O-sulfation patterns in CS and DS, where 4-O sulfation and 6-O sulfation of GalNAc and 2-O-sulfation of the uronic acids (GlcA / IdoA) are mainly found.

Glycosaminoglycan biosynthesis, linkage tetrasaccharide (module M00057, complete in this genome):
1) [Protein]-L-serine => (Xyl)1 (Ser)1. UDP-D-xylose + [Protein]-L-serine <=> UDP + G00154 (R05925, EC 2.4.2.26). Catalysed by protein xylosyltransferase: oxt (136349423).
2) (Xyl)1 (Ser)1 => (Gal)1 (Xyl)1 (Ser)1. UDP-D-galactose + G00154 <=> UDP + G00155 (R05926, EC 2.4.1.133). Catalysed by xylosylprotein 4-beta-galactosyltransferase: beta4GalT7 (136349565).
3) (Gal)1 (Xyl)1 (Ser)1 => (Gal)2 (Xyl)1 (Ser)1. UDP-D-galactose + G00155 <=> UDP + G00156 (R05927, EC 2.4.1.134). Catalysed by galactosylxylosylprotein 3-beta-galactosyltransferase: beta3GalTII (136348491).
4) (Gal)2 (Xyl)1 (Ser)1 => (Gal)2 (GlcA)1 (Xyl)1 (Ser)1. UDP-D-glucuronate + G00156 <=> UDP + G00157 (R05928, EC 2.4.1.135). Catalysed by galactosylgalactosylxylosylprotein 3-beta-glucuronosyltransferase 3: GlcAT-I (136343612).

Glycosaminoglycan biosynthesis, chondroitin sulfate backbone (module M00058, complete in this genome):
1) (Gal)2 (GlcA)1 (Xyl)1 (Ser)1 => (Gal)2 (GalNAc)1 (GlcA)1 (Xyl)1 (Ser)1. UDP-N-acetyl-D-galactosamine + G00157 <=> UDP + G00158 (R05929, EC 2.4.1.174). Catalysed by chondroitin sulfate N-acetylgalactosaminyltransferase 1/2: Csgalnact (136347239).
2) (Gal)2 (GalNAc)1 (GlcA)1 (Xyl)1 (Ser)1 => (Gal)2 (GalNAc)1 (GlcA)2 (Xyl)1 (Ser)1. UDP-D-glucuronate + G00158 <=> UDP + G00159 (R05931, EC 2.4.1.226). Catalysed by chondroitin polymerizing factor: Chpf (136342362); chondroitin sulfate synthase: Chsy (136345451).
3) (Gal)2 (GalNAc)1 (GlcA)2 (Xyl)1 (Ser)1 => (Gal)2 (GalNAc)2 (GlcA)2 (Xyl)1 (Ser)1. UDP-N-acetyl-D-galactosamine + G00159 <=> UDP + G00160 (R05932, EC 2.4.1.175). Catalysed by chondroitin polymerizing factor: Chpf; chondroitin sulfate synthase: Chsy.

Other genes on the map:
* 136342416: chondroitin 4-sulfotransferase 11 [K01017; EC 2.8.2.5]

Modules complete in this genome:
* Glycosaminoglycan biosynthesis, linkage tetrasaccharide (M00057)
* Glycosaminoglycan biosynthesis, chondroitin sulfate backbone (M00058)
